MapMan bin: Nucleotide metabolism > pyrimidines > de novo biosynthesis > carbamoyl phosphate synthetase heterodimer > small subunit
Species: Asparagus officinalis
Database: MapMan bin assignment (PLAZA 5.0)
Identifier: 6.2.1.1.2
Parent bin: Nucleotide metabolism > pyrimidines > de novo biosynthesis > carbamoyl phosphate synthetase heterodimer

Genes assigned to this bin (2):
- evm.TU.AsparagusV1_07.1916.V1.1
- evm.TU.AsparagusV1_02.1722.V1.1
